Organism: Brassica oleracea
Source: PlantRegMap (part 2 of 2)
Method: promoter motif matches that lie in conserved elements or pass the FunTFBS conservation filter

Targets with a motif in a conserved element, continued:
LOC106309692, LOC106309734, LOC106309751, LOC106309756, LOC106309767, LOC106309792, LOC106309809, LOC106309816, LOC106309852, LOC106309879, LOC106309939, LOC106309992, LOC106310003, LOC106310059, LOC106310063, LOC106310066, LOC106310068, LOC106310071, LOC106310073, LOC106310074, LOC106310089, LOC106310092, LOC106310126, LOC106310143, LOC106310161,
LOC106310169, LOC106310185, LOC106310191, LOC106310224, LOC106310255, LOC106310275, LOC106310364, LOC106310384, LOC106310439, LOC106310443, LOC106310454, LOC106310490, LOC106310507, LOC106310523, LOC106310555, LOC106310558, LOC106310592, LOC106310595, LOC106310652, LOC106310742, LOC106310755, LOC106310765, LOC106310776, LOC106310782, LOC106310838,
LOC106310856, LOC106310869, LOC106310917, LOC106310930, LOC106310939, LOC106310995, LOC106311006, LOC106311017, LOC106311021, LOC106311085, LOC106311126, LOC106311138, LOC106311217, LOC106311234, LOC106311244, LOC106311286, LOC106311295, LOC106311364, LOC106311367, LOC106311378, LOC106311411, LOC106311412, LOC106311423, LOC106311473, LOC106311500,
LOC106311530, LOC106311547, LOC106311565, LOC106311567, LOC106311580, LOC106311584, LOC106311587, LOC106311590, LOC106311592, LOC106311631, LOC106311654, LOC106311656, LOC106311692, LOC106311723, LOC106311741, LOC106311764, LOC106311768, LOC106311845, LOC106311884, LOC106311907, LOC106311936, LOC106311974, LOC106311992, LOC106311993, LOC106311994,
LOC106312095, LOC106312110, LOC106312129, LOC106312130, LOC106312137, LOC106312162, LOC106312191, LOC106312201, LOC106312207, LOC106312228, LOC106312242, LOC106312251, LOC106312258, LOC106312263, LOC106312277, LOC106312318, LOC106312325, LOC106312346, LOC106312357, LOC106312372, LOC106312377, LOC106312378, LOC106312394, LOC106312413, LOC106312414,
LOC106312423, LOC106312430, LOC106312453, LOC106312455, LOC106312476, LOC106312478, LOC106312484, LOC106312506, LOC106312539, LOC106312543, LOC106312557, LOC106312563, LOC106312581, LOC106312615, LOC106312635, LOC106312637, LOC106312655, LOC106312656, LOC106312657, LOC106312686, LOC106312702, LOC106312705, LOC106312721, LOC106312769, LOC106312804,
LOC106312817, LOC106312834, LOC106312848, LOC106312871, LOC106312931, LOC106312947, LOC106312958, LOC106312962, LOC106313008, LOC106313022, LOC106313071, LOC106313083, LOC106313108, LOC106313129, LOC106313135, LOC106313139, LOC106313141, LOC106313162, LOC106313188, LOC106313207, LOC106313238, LOC106313267, LOC106313289, LOC106313297, LOC106313301,
LOC106313307, LOC106313381, LOC106313424, LOC106313426, LOC106313444, LOC106313512, LOC106313521, LOC106313544, LOC106313564, LOC106313575, LOC106313601, LOC106313605, LOC106313664, LOC106313669, LOC106313673, LOC106313697, LOC106313700, LOC106313704, LOC106313740, LOC106313746, LOC106313756, LOC106313842, LOC106313879, LOC106313886, LOC106313887,
LOC106313933, LOC106313951, LOC106313952, LOC106313960, LOC106313962, LOC106313971, LOC106313979, LOC106314012, LOC106314015, LOC106314070, LOC106314091, LOC106314179, LOC106314281, LOC106314338, LOC106314390, LOC106314535, LOC106314559, LOC106314617, LOC106314714, LOC106314715, LOC106314779, LOC106314791, LOC106314927, LOC106314937, LOC106314967,
LOC106314970, LOC106315045, LOC106315053, LOC106315123, LOC106315175, LOC106315209, LOC106315238, LOC106315273, LOC106315298, LOC106315302, LOC106315307, LOC106315318, LOC106315335, LOC106315351, LOC106315384, LOC106315406, LOC106315442, LOC106315458, LOC106315482, LOC106315507, LOC106315547, LOC106315548, LOC106315569, LOC106315608, LOC106315633,
LOC106315713, LOC106315736, LOC106315744, LOC106315756, LOC106315758, LOC106315798, LOC106315799, LOC106315813, LOC106315818, LOC106315841, LOC106315843, LOC106315848, LOC106315859, LOC106315868, LOC106315869, LOC106315875, LOC106315918, LOC106315926, LOC106315946, LOC106315952, LOC106316069, LOC106316078, LOC106316092, LOC106316094, LOC106316163,
LOC106316229, LOC106316378, LOC106316419, LOC106316433, LOC106316452, LOC106316459, LOC106316661, LOC106316723, LOC106316786, LOC106316800, LOC106316815, LOC106316825, LOC106316853, LOC106316856, LOC106316860, LOC106316901, LOC106316906, LOC106316954, LOC106316966, LOC106317027, LOC106317125, LOC106317176, LOC106317325, LOC106317371, LOC106317381,
LOC106317403, LOC106317408, LOC106317520, LOC106317544, LOC106317545, LOC106317591, LOC106317624, LOC106317633, LOC106317722, LOC106317724, LOC106317735, LOC106317743, LOC106317773, LOC106317786, LOC106317805, LOC106317808, LOC106317828, LOC106317836, LOC106317873, LOC106317889, LOC106317893, LOC106317895, LOC106317935, LOC106317977, LOC106317987,
LOC106317989, LOC106317990, LOC106318001, LOC106318013, LOC106318016, LOC106318021, LOC106318035, LOC106318036, LOC106318045, LOC106318062, LOC106318065, LOC106318072, LOC106318089, LOC106318097, LOC106318099, LOC106318100, LOC106318108, LOC106318117, LOC106318125, LOC106318144, LOC106318146, LOC106318158, LOC106318175, LOC106318214, LOC106318215,
LOC106318231, LOC106318233, LOC106318237, LOC106318239, LOC106318245, LOC106318250, LOC106318264, LOC106318275, LOC106318298, LOC106318308, LOC106318313, LOC106318337, LOC106318339, LOC106318361, LOC106318362, LOC106318371, LOC106318417, LOC106318418, LOC106318424, LOC106318477, LOC106318478, LOC106318521, LOC106318525, LOC106318558, LOC106318559,
LOC106318567, LOC106318584, LOC106318595, LOC106318608, LOC106318631, LOC106318643, LOC106318662, LOC106318676, LOC106318686, LOC106318710, LOC106318737, LOC106318746, LOC106318748, LOC106318762, LOC106318770, LOC106318777, LOC106318801, LOC106318819, LOC106318865, LOC106318894, LOC106318897, LOC106318912, LOC106318914, LOC106318932, LOC106318934,
LOC106318952, LOC106318953, LOC106318954, LOC106318965, LOC106318986, LOC106318994, LOC106318999, LOC106319005, LOC106319021, LOC106319024, LOC106319038, LOC106319141, LOC106319156, LOC106319167, LOC106319168, LOC106319182, LOC106319226, LOC106319229, LOC106319248, LOC106319261, LOC106319264, LOC106319280, LOC106319281, LOC106319282, LOC106319291,
LOC106319298, LOC106319311, LOC106319312, LOC106319316, LOC106319319, LOC106319323, LOC106319326, LOC106319357, LOC106319385, LOC106319400, LOC106319426, LOC106319443, LOC106319448, LOC106319477, LOC106319478, LOC106319480, LOC106319494, LOC106319513, LOC106319517, LOC106319549, LOC106319566, LOC106319691, LOC106319707, LOC106319762, LOC106319764,
LOC106319782, LOC106319813, LOC106319861, LOC106319877, LOC106319928, LOC106319998, LOC106320002, LOC106320021, LOC106320067, LOC106320087, LOC106320090, LOC106320098, LOC106320108, LOC106320154, LOC106320183, LOC106320190, LOC106320214, LOC106320215, LOC106320247, LOC106320264, LOC106320288, LOC106320311, LOC106320339, LOC106320353, LOC106320363,
LOC106320369, LOC106320481, LOC106320483, LOC106320488, LOC106320587, LOC106320588, LOC106320599, LOC106320716, LOC106320722, LOC106320781, LOC106320796, LOC106320817, LOC106320863, LOC106320960, LOC106321025, LOC106321151, LOC106321153, LOC106321166, LOC106321220, LOC106321224, LOC106321233, LOC106321234, LOC106321272, LOC106321815, LOC106322088,
LOC106322162, LOC106322445, LOC106322447, LOC106322476, LOC106322534, LOC106322567, LOC106322596, LOC106322624, LOC106322634, LOC106322637, LOC106322678, LOC106322685, LOC106322689, LOC106322785, LOC106322796, LOC106322800, LOC106322843, LOC106322858, LOC106322862, LOC106322919, LOC106322920, LOC106322928, LOC106322971, LOC106322979, LOC106322980,
LOC106322986, LOC106323056, LOC106323074, LOC106323129, LOC106323138, LOC106323144, LOC106323169, LOC106323171, LOC106323174, LOC106323191, LOC106323199, LOC106323301, LOC106323319, LOC106323327, LOC106323441, LOC106323456, LOC106323692, LOC106323698, LOC106323778, LOC106323870, LOC106323905, LOC106323915, LOC106324051, LOC106324096, LOC106324136,
LOC106324170, LOC106324226, LOC106324257, LOC106324347, LOC106324358, LOC106324412, LOC106324465, LOC106324486, LOC106324525, LOC106324550, LOC106324570, LOC106324582, LOC106324594, LOC106324603, LOC106324616, LOC106324650, LOC106324655, LOC106324694, LOC106324695, LOC106324703, LOC106324711, LOC106324839, LOC106324913, LOC106324933, LOC106324959,
LOC106325019, LOC106325136, LOC106325137, LOC106325187, LOC106325197, LOC106325249, LOC106325255, LOC106325258, LOC106325380, LOC106325408, LOC106325472, LOC106325530, LOC106325572, LOC106325591, LOC106325637, LOC106325645, LOC106325662, LOC106325671, LOC106325708, LOC106325759, LOC106325774, LOC106325809, LOC106325859, LOC106325884, LOC106325907,
LOC106325927, LOC106325963, LOC106325971, LOC106326014, LOC106326064, LOC106326088, LOC106326116, LOC106326125, LOC106326149, LOC106326166, LOC106326203, LOC106326301, LOC106326369, LOC106326399, LOC106326437, LOC106326438, LOC106326451, LOC106326465, LOC106326469, LOC106326494, LOC106326640, LOC106326718, LOC106326726, LOC106326740, LOC106326766,
LOC106326767, LOC106326768, LOC106326774, LOC106326797, LOC106326833, LOC106326880, LOC106326906, LOC106326915, LOC106326921, LOC106326932, LOC106326941, LOC106326962, LOC106326986, LOC106327033, LOC106327098, LOC106327108, LOC106327119, LOC106327135, LOC106327136, LOC106327213, LOC106327222, LOC106327229, LOC106327254, LOC106327270, LOC106327291,
LOC106327295, LOC106327328, LOC106327339, LOC106327365, LOC106327366, LOC106327377, LOC106327521, LOC106327524, LOC106327561, LOC106327564, LOC106327585, LOC106327592, LOC106327618, LOC106327626, LOC106327660, LOC106327750, LOC106327761, LOC106327779, LOC106327790, LOC106327821, LOC106327932, LOC106327949, LOC106327955, LOC106327959, LOC106328010,
LOC106328011, LOC106328020, LOC106328026, LOC106328030, LOC106328047, LOC106328080, LOC106328104, LOC106328162, LOC106328178, LOC106328179, LOC106328188, LOC106328218, LOC106328232, LOC106328242, LOC106328257, LOC106328265, LOC106328309, LOC106328320, LOC106328342, LOC106328380, LOC106328406, LOC106328437, LOC106328438, LOC106328443, LOC106328476,
LOC106328492, LOC106328537, LOC106328600, LOC106328679, LOC106328759, LOC106328773, LOC106328774, LOC106328798, LOC106328825, LOC106328850, LOC106328865, LOC106328868, LOC106328919, LOC106328937, LOC106329007, LOC106329019, LOC106329020, LOC106329101, LOC106329157, LOC106329176, LOC106329202, LOC106329297, LOC106329315, LOC106329360, LOC106329361,
LOC106329367, LOC106329452, LOC106329473, LOC106329474, LOC106329482, LOC106329495, LOC106329528, LOC106329551, LOC106329683, LOC106329696, LOC106329715, LOC106329735, LOC106329776, LOC106329853, LOC106329934, LOC106329936, LOC106330047, LOC106330058, LOC106330093, LOC106330169, LOC106330217, LOC106330290, LOC106330364, LOC106330452, LOC106330475,
LOC106330692, LOC106330795, LOC106330868, LOC106330924, LOC106330946, LOC106330968, LOC106331029, LOC106331058, LOC106331230, LOC106331237, LOC106331259, LOC106331264, LOC106331276, LOC106331305, LOC106331345, LOC106331348, LOC106331388, LOC106331413, LOC106331419, LOC106331434, LOC106331481, LOC106331490, LOC106331491, LOC106331506, LOC106331539,
LOC106331547, LOC106331579, LOC106331595, LOC106331620, LOC106331629, LOC106331631, LOC106331686, LOC106331738, LOC106331745, LOC106331763, LOC106331769, LOC106331789, LOC106331790, LOC106331791, LOC106331805, LOC106331814, LOC106331833, LOC106331842, LOC106331884, LOC106331966, LOC106331981, LOC106331987, LOC106332004, LOC106332011, LOC106332017,
LOC106332033, LOC106332058, LOC106332067, LOC106332107, LOC106332146, LOC106332173, LOC106332200, LOC106332232, LOC106332251, LOC106332254, LOC106332256, LOC106332285, LOC106332319, LOC106332427, LOC106332429, LOC106332497, LOC106332560, LOC106332590, LOC106332593, LOC106332594, LOC106332623, LOC106332632, LOC106332712, LOC106332724, LOC106332752,
LOC106332753, LOC106332755, LOC106332762, LOC106332801, LOC106332834, LOC106332898, LOC106332915, LOC106332921, LOC106332987, LOC106332990, LOC106333030, LOC106333057, LOC106333126, LOC106333143, LOC106333149, LOC106333157, LOC106333167, LOC106333247, LOC106333358, LOC106333437, LOC106333573, LOC106333658, LOC106333696, LOC106333744, LOC106333769,
LOC106333782, LOC106333825, LOC106333835, LOC106333868, LOC106333884, LOC106333933, LOC106333941, LOC106333959, LOC106333984, LOC106333991, LOC106334010, LOC106334014, LOC106334090, LOC106334096, LOC106334100, LOC106334101, LOC106334139, LOC106334195, LOC106334249, LOC106334268, LOC106334303, LOC106334304, LOC106334312, LOC106334347, LOC106334352,
LOC106334379, LOC106334430, LOC106334445, LOC106334453, LOC106334458, LOC106334462, LOC106334476, LOC106334489, LOC106334491, LOC106334540, LOC106334557, LOC106334578, LOC106334579, LOC106334597, LOC106334616, LOC106334624, LOC106334655, LOC106334669, LOC106334684, LOC106334685, LOC106334686, LOC106334704, LOC106334719, LOC106334721, LOC106334784,
LOC106334818, LOC106334846, LOC106334849, LOC106334850, LOC106334874, LOC106334910, LOC106334918, LOC106334965, LOC106334981, LOC106335028, LOC106335044, LOC106335064, LOC106335080, LOC106335083, LOC106335087, LOC106335098, LOC106335114, LOC106335122, LOC106335128, LOC106335163, LOC106335165, LOC106335184, LOC106335228, LOC106335234, LOC106335247,
LOC106335284, LOC106335297, LOC106335301, LOC106335309, LOC106335320, LOC106335323, LOC106335331, LOC106335334, LOC106335361, LOC106335383, LOC106335403, LOC106335472, LOC106335473, LOC106335486, LOC106335533, LOC106335535, LOC106335613, LOC106335629, LOC106335653, LOC106335692, LOC106335713, LOC106335714, LOC106335726, LOC106335760, LOC106335767,
LOC106335780, LOC106335787, LOC106335808, LOC106335817, LOC106335825, LOC106335845, LOC106335860, LOC106335883, LOC106335912, LOC106335960, LOC106336008, LOC106336010, LOC106336015, LOC106336016, LOC106336020, LOC106336023, LOC106336048, LOC106336055, LOC106336058, LOC106336104, LOC106336111, LOC106336129, LOC106336149, LOC106336151, LOC106336158,
LOC106336171, LOC106336175, LOC106336195, LOC106336218, LOC106336223, LOC106336272, LOC106336354, LOC106336379, LOC106336395, LOC106336424, LOC106336459, LOC106336478, LOC106336484, LOC106336499, LOC106336503, LOC106336504, LOC106336513, LOC106336566, LOC106336584, LOC106336606, LOC106336656, LOC106336681, LOC106336686, LOC106336745, LOC106336768,
LOC106336777, LOC106336830, LOC106336865, LOC106336911, LOC106336919, LOC106337008, LOC106337024, LOC106337087, LOC106337096, LOC106337097, LOC106337102, LOC106337167, LOC106337179, LOC106337271, LOC106337284, LOC106337295, LOC106337298, LOC106337302, LOC106337307, LOC106337350, LOC106337409, LOC106337416, LOC106337447, LOC106337475, LOC106337511,
LOC106337613, LOC106337678, LOC106337680, LOC106337720, LOC106337776, LOC106337884, LOC106337936, LOC106337979, LOC106338034, LOC106338072, LOC106338170, LOC106338331, LOC106338415, LOC106338444, LOC106338579, LOC106338582, LOC106338597, LOC106338632, LOC106338640, LOC106338641, LOC106338644, LOC106338802, LOC106338915, LOC106338949, LOC106338967,
LOC106338976, LOC106339067, LOC106339120, LOC106339162, LOC106339192, LOC106339248, LOC106339256, LOC106339275, LOC106339283, LOC106339337, LOC106339364, LOC106339373, LOC106339392, LOC106339408, LOC106339418, LOC106339435, LOC106339437, LOC106339474, LOC106339495, LOC106339520, LOC106339530, LOC106339541, LOC106339544, LOC106339587, LOC106339677,
LOC106339735, LOC106339793, LOC106339810, LOC106339817, LOC106339850, LOC106339899, LOC106339923, LOC106339967, LOC106339979, LOC106340068, LOC106340078, LOC106340103, LOC106340175, LOC106340180, LOC106340301, LOC106340323, LOC106340436, LOC106340543, LOC106340568, LOC106340697, LOC106340712, LOC106340824, LOC106340864, LOC106340922, LOC106340936,
LOC106341030, LOC106341079, LOC106341093, LOC106341096, LOC106341116, LOC106341200, LOC106341201, LOC106341212, LOC106341245, LOC106341252, LOC106341369, LOC106341380, LOC106341405, LOC106341434, LOC106341490, LOC106341565, LOC106341572, LOC106341690, LOC106341713, LOC106341723, LOC106341725, LOC106341769, LOC106341773, LOC106341802, LOC106341861,
LOC106341865, LOC106341874, LOC106341894, LOC106341904, LOC106341913, LOC106341945, LOC106341950, LOC106341960, LOC106341966, LOC106341978, LOC106341980, LOC106341988, LOC106342003, LOC106342005, LOC106342015, LOC106342016, LOC106342058, LOC106342068, LOC106342074, LOC106342093, LOC106342105, LOC106342113, LOC106342137, LOC106342159, LOC106342190,
LOC106342383, LOC106342389, LOC106342415, LOC106342488, LOC106342494, LOC106342524, LOC106342528, LOC106342591, LOC106342594, LOC106342595, LOC106342603, LOC106342634, LOC106342637, LOC106342639, LOC106342648, LOC106342691, LOC106342697, LOC106342738, LOC106342740, LOC106342793, LOC106342801, LOC106342819, LOC106342824, LOC106342850, LOC106342902,
LOC106342951, LOC106343052, LOC106343086, LOC106343104, LOC106343108, LOC106343123, LOC106343147, LOC106343163, LOC106343164, LOC106343166, LOC106343254, LOC106343302, LOC106343308, LOC106343341, LOC106343397, LOC106343420, LOC106343431, LOC106343477, LOC106343487, LOC106343493, LOC106343509, LOC106343510, LOC106343515, LOC106343517, LOC106343580,
LOC106343588, LOC106343602, LOC106343637, LOC106343641, LOC106343695, LOC106343698, LOC106343725, LOC106343728, LOC106343733, LOC106343746, LOC106343837, LOC106343862, LOC106343897, LOC106343915, LOC106343937, LOC106343961, LOC106343969, LOC106343991, LOC106344008, LOC106344015, LOC106344019, LOC106344147, LOC106344150, LOC106344192, LOC106344251,
LOC106344272, LOC106344280, LOC106344282, LOC106344353, LOC106344393, LOC106344456, LOC106344515, LOC106344546, LOC106344562, LOC106344568, LOC106344570, LOC106344592, LOC106344654, LOC106344828, LOC106344878, LOC106344884, LOC106344901, LOC106344904, LOC106344967, LOC106344998, LOC106345101, nad9, orf101e, orf115b, orf116,
TRNAA-CGC, TRNAA-UGC, TRNAE-CUC, TRNAE-UUC, TRNAF-GAA, TRNAG-CCC, TRNAG-GCC, TRNAG-UCC, TRNAH-GUG, TRNAI-AAU, TRNAI-UAU, TRNAK-UUU, TRNAL-AAG, TRNAP-UGG, TRNAQ-CUG, TRNAR-ACG, TRNAR-CCU, TRNAS-AGA, TRNAS-GCU, TRNAS-UGA, TRNAT-UGU, TRNAV-AAC, TRNAW-CCA, trnK, trnQ

Regulon: LOC106325889 targets
Product: ethylene-responsive transcription factor ERF003-like
